MapMan bin: Coenzyme metabolism > tetrahydrofolate metabolism
Species: Anthoceros agrestis
Database: MapMan bin assignment (PLAZA 5.0)
Identifier: 7.5
Parent bin: Coenzyme metabolism
Child terms with annotated genes: Coenzyme metabolism > tetrahydrofolate metabolism > p-aminobenzoate biosynthesis (6); Coenzyme metabolism > tetrahydrofolate metabolism > pterin biosynthesis (3); Coenzyme metabolism > tetrahydrofolate metabolism > bifunctional dihydropterin diphosphokinase and dihydropteroate synthase (1); Coenzyme metabolism > tetrahydrofolate metabolism > dihydrofolate synthetase (1); Coenzyme metabolism > tetrahydrofolate metabolism > folyl-polyglutamate synthetase (1); Coenzyme metabolism > tetrahydrofolate metabolism > tetrahydrofolate (THF) interconversions (9); Coenzyme metabolism > tetrahydrofolate metabolism > gamma-glutamyl hydrolase (GGH) (1); Coenzyme metabolism > tetrahydrofolate metabolism > tetrahydrofolate deformylase (PURU) (1)

Coenzyme metabolism > tetrahydrofolate metabolism > p-aminobenzoate biosynthesis (6):
AagrBONN_evm.TU.Sc2ySwM_323.2, AagrBONN_evm.TU.Sc2ySwM_344.5306, AagrBONN_evm.TU.Sc2ySwM_26.2, AagrBONN_evm.TU.Sc2ySwM_368.19, AagrBONN_evm.TU.Sc2ySwM_368.2427, AagrBONN_evm.TU.Sc2ySwM_368.18

Coenzyme metabolism > tetrahydrofolate metabolism > pterin biosynthesis (3):
- AagrBONN_evm.TU.Sc2ySwM_117.2540
- AagrBONN_evm.TU.Sc2ySwM_228.1207
- AagrBONN_evm.TU.Sc2ySwM_344.2294

Coenzyme metabolism > tetrahydrofolate metabolism > bifunctional dihydropterin diphosphokinase and dihydropteroate synthase (1):
AagrBONN_evm.TU.Sc2ySwM_362.716

Coenzyme metabolism > tetrahydrofolate metabolism > dihydrofolate synthetase (1):
- AagrBONN_evm.TU.Sc2ySwM_117.3837

Coenzyme metabolism > tetrahydrofolate metabolism > folyl-polyglutamate synthetase (1):
AagrBONN_evm.TU.Sc2ySwM_228.1235

Coenzyme metabolism > tetrahydrofolate metabolism > tetrahydrofolate (THF) interconversions (9):
- AagrBONN_evm.TU.Sc2ySwM_117.3164
- AagrBONN_evm.TU.Sc2ySwM_117.3293
- AagrBONN_evm.TU.Sc2ySwM_228.2380
- AagrBONN_evm.TU.Sc2ySwM_228.392
- AagrBONN_evm.TU.Sc2ySwM_228.4531
- AagrBONN_evm.TU.Sc2ySwM_344.1685
- AagrBONN_evm.TU.Sc2ySwM_344.3446
- AagrBONN_evm.TU.Sc2ySwM_362.273
- AagrBONN_evm.TU.Sc2ySwM_369.288

Coenzyme metabolism > tetrahydrofolate metabolism > gamma-glutamyl hydrolase (GGH) (1):
- AagrBONN_evm.TU.Sc2ySwM_117.1069

Coenzyme metabolism > tetrahydrofolate metabolism > tetrahydrofolate deformylase (PURU) (1):
AagrBONN_evm.TU.Sc2ySwM_117.1331
